Biotin biosynthesis in Eubacterium callanderi KIST612

Genome GCF_000152245.2 (Clostridia); 4 of 8 orthologous groups present.

- UbiE, Ubiquinone/menaquinone biosynthesis C-methylase UbiE/MenG (COG2226): ELI_RS00480 (WP_013378467.1, 268 aa), ELI_RS04160 (WP_013379275.1, 206 aa), ELI_RS07525 (WP_013380019.1, 206 aa), ELI_RS08490 (WP_013380249.1, 248 aa), ELI_RS11325 (WP_013380886.1, 252 aa), ELI_RS11605 (WP_013380948.1, 297 aa), ELI_RS14545 (WP_013381522.1, 247 aa), ELI_RS15170 (WP_013381653.1, 214 aa), ELI_RS19855 (WP_013382704.1, 194 aa)
- BioD, Dethiobiotin synthetase (COG0132; EC 6.3.3.3): ELI_RS09875 (WP_013380568.1, 229 aa)
- BioB, Biotin synthase (COG0502; EC 2.8.1.6): ELI_RS04810 (WP_013379406.1, 344 aa), ELI_RS09880 (WP_041689865.1, 323 aa), ELI_RS15135 (WP_013381646.1, 346 aa)
- BirA2, Biotin-protein ligase (COG0340; EC 6.3.4.15): ELI_RS18295 (WP_013382337.1, 325 aa)
Not found in this genome: CypX (COG2124), BioW (COG1424), BioF (COG0156), BioA (COG0161)
